# Pentose and glucuronate interconversions - Streptantibioticus cattleyicolor NRRL 8057 = DSM 46488
KEGG pathway scy00040
Organism: Streptantibioticus cattleyicolor NRRL 8057 = DSM 46488 (Prokaryotes > Bacteria > Actinomycetota > Streptantibioticus)
Projected from a reference pathway through KEGG orthologs, so not all of it need apply to this organism.
Class: Metabolism > Carbohydrate metabolism

## Reactions
UDP-glucose <=> UDP-glucuronate. UDP-glucose + H2O + 2 NAD+ <=> UDP-glucuronate + 2 NADH + 2 H+ (R00286, EC 1.1.1.22). Catalysed by UDPglucose 6-dehydrogenase: SCATT_20490.
D-Xylulose <=> D-Xylulose 5-phosphate. ATP + D-Xylulose <=> ADP + D-Xylulose 5-phosphate (R01639, EC 2.7.1.17). Catalysed by xylulokinase: SCATT_01020, SCATT_15330.
D-Glucose 1-phosphate => UDP-glucose. UTP + D-Glucose 1-phosphate <=> Diphosphate + UDP-glucose (R00289, EC 2.7.7.9). Catalysed by UTP--glucose-1-phosphate uridylyltransferase: SCATT_21770, SCATT_57960.
D-Xylose <=> D-Xylulose (R01432, EC 5.3.1.5). Catalysed by xylose isomerase: SCATT_01010.
Xylitol => D-Xylose. Xylitol + Oxygen <=> D-Xylose + Hydrogen peroxide (R07152, EC 1.1.3.41). Catalysed by alditol oxidase: SCATT_p05820.
D-Ribulose 5-phosphate <=> D-Xylulose 5-phosphate (R01529, EC 5.1.3.1). Catalysed by ribulose-phosphate 3-epimerase: SCATT_53520.
D-Ribulose <=> D-Ribulose 5-phosphate. ATP + D-Ribulose <=> ADP + D-Ribulose 5-phosphate (R01526, EC 2.7.1.16). Catalysed by L-ribulokinase: SCATT_p05790.
D-Ribulose 1-phosphate <=> Glycerone phosphate + Glycolaldehyde (R12696, EC 4.1.2.17). Catalysed by L-fuculose-phosphate aldolase: SCATT_10350.
L-Arabinose <=> L-Ribulose (R01761, EC 5.3.1.4). Catalysed by L-arabinose isomerase: SCATT_p05780.
L-Ribulose <=> L-Ribulose 5-phosphate. ATP + L-Ribulose <=> ADP + L-Ribulose 5-phosphate (R02439, EC 2.7.1.16). Catalysed by L-ribulokinase: SCATT_p05790.
L-Ribulose 5-phosphate <=> D-Xylulose 5-phosphate (R05850, EC 5.1.3.4). Catalysed by L-ribulose-5-phosphate 4-epimerase: SCATT_p05770.

## Compounds on the reference map, across all species
Pyruvate; 2-Oxoglutarate; UDP-glucose; D-Glucose 1-phosphate; Glycerone phosphate; Glycerol; UDP-glucuronate; D-Xylose; D-Glucuronate; D-Ribulose 5-phosphate; 2-Dehydro-3-deoxy-D-gluconate; D-Arabinose; D-Xylulose 5-phosphate; L-Arabinose; Glycolaldehyde; D-Ribulose; D-Xylulose; L-Xylulose; D-Galacturonate; Xylitol; 2,5-Dioxopentanoate; Pectate; Ribitol; D-Lyxose; D-Xylonate; L-Ribulose; D-Mannonate; L-Arabitol; D-Tagaturonate; 3-Dehydro-L-gulonate; Pectin; CDP-ribitol; L-Gulonate; D-Altronate; D-Fructuronate; D-Ribitol 5-phosphate; L-Ribulose 5-phosphate; L-Lyxose; D-Arabitol; D-Xylonolactone; Digalacturonate; L-Glyceraldehyde; D-Xylono-1,4-lactone; beta-D-Glucuronoside; L-Xylulose 5-phosphate; 2-Dehydro-3-deoxy-D-xylonate; 5-Dehydro-4-deoxy-D-glucuronate; (4S)-4,6-Dihydroxy-2,5-dioxohexanoate; (4R,5S)-4,5,6-Trihydroxy-2,3-dioxohexanoate; D-Glucuronate 1-phosphate; L-Xylonate; L-Lyxonate; 4-(4-Deoxy-alpha-D-gluc-4-enuronosyl)-D-galacturonate; L-Xylulose 1-phosphate; 3-Dehydro-L-gulonate 6-phosphate; L-Galactonate; 2-Dehydro-3-deoxy-L-galactonate; D-Ribulose 1-phosphate; 4-Deoxy-L-threo-hex-4-enopyranuronate

## Related pathways
Glycolysis / Gluconeogenesis; Citrate cycle (TCA cycle); Pentose phosphate pathway; Galactose metabolism; Ascorbate and aldarate metabolism; Amino sugar and nucleotide sugar metabolism; Glycerolipid metabolism; Inositol phosphate metabolism; Riboflavin metabolism
